Lipopolysaccharide biosynthesis in Aggregatimonas sangjinii

Class: Bacterial outer membrane biogenesis. Proteins placed by automatic annotation (unreviewed entries).

Member: 3-deoxy-8-phosphooctulonate synthase (EC 2.5.1.55). Genes: FGM00_12780 (A0A5B7SRU2)
  D-arabinose 5-phosphate + phosphoenolpyruvate + H2O = 3-deoxy-alpha-D-manno-2-octulosonate-8-phosphate + phosphate [RHEA:14053]
